MapMan bin: Lipid metabolism > glycerolipid metabolism > phosphatidate biosynthesis > endoplasmic reticulum phosphatidate biosynthesis > glycerol-3-phosphate acyltransferase (GPAT4-8)
Species: Solanum lycopersicum
Database: MapMan bin assignment (MapMan store resource 539)
Identifier: 5.2.1.2.2
Parent bin: Lipid metabolism > glycerolipid metabolism > phosphatidate biosynthesis > endoplasmic reticulum phosphatidate biosynthesis

Genes assigned to this bin (7):
- GPAT6 (glycerol-3-phosphate 2-O-acyltransferase 6)
- LOC101248744 (glycerol-3-phosphate acyltransferase RAM2)
- LOC101249731 (glycerol-3-phosphate acyltransferase 5-like)
- LOC101264575 (glycerol-3-phosphate acyltransferase RAM2-like)
- LOC101265019 (glycerol-3-phosphate acyltransferase RAM2-like)
- Solyc01g094700
- Solyc04g011600
